A KEGG organism pathway
Organism: Stomoxys calcitrans (stable fly) (Eukaryotes > Animals > Insects > Diptera)
Genes are placed on KEGG's reference pathway by orthology. The organism may not use every step.
Only part of this genome's gene assignments is listed here.

## Interactions and regulation (reference wiring, genes placed by orthology)
Key: -> activation, -| inhibition, => induced expression, =| repressed expression, --- binding, -+- dissociation, ..> indirect effect, -/- lost interaction, ... state change.
106083170 [CASP3]/106085300 [CASP3] -> 106082159 [XKR4_6_7]
106083170 [CASP3]/106085300 [CASP3] -| ATP8A
106082159 [XKR4_6_7] ... Phosphatidylserine
ATP8A --- CDC50
ATP8A ... Phosphatidylserine
106087881 [ANO4] ... Phosphatidylserine
106092809 [CALR] --- LRP1
LRP1 --- ced-6
ced-6 -> Rac1 group (Rac1, RhoL, Mtl, Rac2, 106095220 [RAC1])
drpr --- ced-6
hop phosphorylates rl
Dsor1 phosphorylates rl
rl => SERCA (indirect effect)
SERCA -| 106083560 [CAMK2] (indirect effect)
106083560 [CAMK2] phosphorylates p38b
p38b phosphorylates MAPk-Ak2
Crk -> mbc (binding/association)
mbc -> Rac1 group
Ced-12 --- mbc
Rab5 --- Vps8 group (Vps8, Vps11, Vps16A, dor, car)
Mkp3 -| rl
NAD+ -> Sirt1
Sirt1 -> exd
Vps11 group (Vps11, Vps16A, dor, car, Vps39, lt) --- Rab7

## Genes
RFeSP (106085514): ubiquinol-cytochrome c reductase iron-sulfur subunit [K00411; EC 7.1.1.8]
106086417: lipase 3 [K01052; EC 3.1.1.13]
arg (106085008): arginase [K01476; EC 3.5.3.1]
106087079: ornithine decarboxylase 1-like [K01581; EC 4.1.1.17]
106087080: ornithine decarboxylase 1 [K01581; EC 4.1.1.17]
106083170: caspase 3 [K02187; EC 3.4.22.56]
106085300: uncharacterized protein LOC106085300 [K02187; EC 3.4.22.56]
Dsor1 (106083022): dual specificity mitogen-activated protein kinase kinase dSOR1 isoform X1 [K04368; EC 2.7.12.2]
rl (106081155): mitogen-activated protein kinase ERK-A [K04371; EC 2.7.11.24]
Rac1 (106084831): ras-related protein Rac1 [K04392]
RhoL (106088987): ras-like GTP-binding protein RhoL isoform X1 [K04392]
106095220: ras-related protein rac-2-like [K04392]
Mtl (106095784): ras-related C3 botulinum toxin substrate 1 isoform X1 [K04392]
Rac2 (131994992): ras-related protein Rac2 [K04392]
Decay (106087832): caspase-1 [K04397; EC 3.4.22.60]
Drice (106093599): caspase [K04397; EC 3.4.22.60]
Crk (106084308): C-crk adapter molecule crk [K04438]
p38b (106090738): mitogen-activated protein kinase p38b [K04441; EC 2.7.11.24]
MAPk-Ak2 (106093351): mitogen-activated protein kinase-activated protein kinase 2 [K04443; EC 2.7.11.1]
hop (106090670): Janus kinase 2 [K04447; EC 2.7.10.2]
Mkp3 (106087797): dual specificity protein phosphatase [K04459; EC 3.1.3.16, 3.1.3.48]
106083560: calcium/calmodulin-dependent protein kinase type II alpha chain [K04515; EC 2.7.11.17]
LRP1 (106080709): low-density lipoprotein receptor-related protein 1B [K04550]
Sk1 (106081848): sphingosine kinase [K04718; EC 2.7.1.91]
Fak (106082404): focal adhesion kinase 1 [K05725; EC 2.7.10.2]
SERCA (106083423): P-type Ca2+ transporter type 2A [K05853; EC 7.2.2.10]
CrebB (106083228): cyclic AMP-responsive element-binding protein 1 [K05870]
Tace (106081862): ADAM 17-like protease [K06059; EC 3.4.24.86]
106084508: lysophospholipase III [K06129; EC 3.1.1.5]
Kul (106082815): uncharacterized protein LOC106082815 [K06704; EC 3.4.24.81]
kuz (106089926): disintegrin and metalloproteinase domain-containing protein 10 [K06704; EC 3.4.24.81]
csw (106087566): tyrosine-protein phosphatase non-receptor type 11 [K07293; EC 3.1.3.48]
106093396: glucose transporter type 1-like [K07299]
106093397: glucose transporter type 1-like [K07299]
Rab14 (106092642): ras-related protein Rab-14 [K07881]
Rab5 (106082453): ras-related protein Rab-5B [K07888]
Rab7 (106089389): ras-related protein rab7 [K07897; EC 3.6.5.2]
106092809: calreticulin [K08057]
whd (106096031): carnitine O-palmitoyltransferase 1, liver isoform [K08765; EC 2.3.1.21]
tgo (106083611): aryl hydrocarbon receptor nuclear translocator [K09097]
exd (106082942): pre-B-cell leukemia transcription factor 1 [K09355]
Sirt1 (106092037): NAD-dependent histone deacetylase Sir2 [K11411; EC 2.3.1.286]
Ced-12 (106093901): engulfment and cell motility protein 1 [K12366]
mbc (106080540): dedicator of cytokinesis protein 1 isoform X1 [K13708]
ATP8A (106085365): phospholipid-transporting ATPase [K14802; EC 7.6.2.1]
iPLA2-VIA (106085447): calcium-independent phospholipase A2 [K16343; EC 3.1.1.4]
106087881: anoctamin-4 [K19499]
Vps8 (106092555): vacuolar protein sorting-associated protein 8 homolog [K20178]
Vps11 (106084142): vacuolar protein sorting-associated protein 11 homolog [K20179]
Vps16A (106082194): vacuolar protein sorting-associated protein 16 homolog [K20180]
dor (106081318): vacuolar protein sorting-associated protein 18 homolog [K20181]
car (106083563): vacuolar protein sorting-associated protein 33A [K20182]
Vps39 (106080422): vam6\/Vps39-like protein [K20183]
lt (106084397): vacuolar protein sorting-associated protein 41 homolog [K20184]
ced-6 (106090012): PTB domain-containing adapter protein ced-6 [K23285]
drpr (106086939): protein draper isoform X1 [K24068]
106082159: XK-related protein 4/6/7 [K26811]
CDC50 (106085221): cell cycle control protein 50 [K26935]

Name of this pathway: Efferocytosis - Stomoxys calcitrans (stable fly)
KEGG pathway scac04148
Class: Cellular Processes > Transport and catabolism
